Pathway: Ubiquinone and other terpenoid-quinone biosynthesis - Aythya fuligula (tufted duck)
KEGG pathway aful00130
Organism: Aythya fuligula (tufted duck) (Eukaryotes > Animals > Birds > Anseriformes)
Projected from a reference pathway through KEGG orthologs, so not all of it need apply to this organism.
Class: Metabolism > Metabolism of cofactors and vitamins

Ubiquinone biosynthesis, eukaryotes, 4-hydroxybenzoate + polyprenyl-PP => ubiquinone (module M00128, complete in this genome)
Step 1: 4-Hydroxybenzoate + all-trans-Polyprenyl diphosphate => 4-Hydroxy-3-polyprenylbenzoate. all-trans-Polyprenyl diphosphate + 4-Hydroxybenzoate <=> 4-Hydroxy-3-polyprenylbenzoate + Diphosphate (R05000, EC 2.5.1.39). Catalysed by 4-hydroxybenzoate polyprenyltransferase: COQ2 (116488609).
Step 2: 4-Hydroxy-3-polyprenylbenzoate => 3,4-Dihydroxy-5-polyprenylbenzoate. 4-Hydroxy-3-polyprenylbenzoate + 2 Reduced [2Fe-2S] ferredoxin + Oxygen + 2 H+ <=> 3,4-Dihydroxy-5-polyprenylbenzoate + 2 Oxidized [2Fe-2S] ferredoxin + H2O (R08770, EC 1.14.15.45). Catalysed by 4-hydroxy-3-polyprenylbenzoate 5-hydroxylase / 2-methoxy-6-polyprenylphenol 4-hydroxylase: COQ6 (116489666).
Step 3: 3,4-Dihydroxy-5-polyprenylbenzoate => 3-Methoxy-4-hydroxy-5-polyprenylbenzoate. 3,4-Dihydroxy-5-polyprenylbenzoate + S-Adenosyl-L-methionine <=> 3-Methoxy-4-hydroxy-5-polyprenylbenzoate + S-Adenosyl-L-homocysteine (R08771, EC 2.1.1.114). Catalysed by polyprenyldihydroxybenzoate methyltransferase / 3-demethylubiquinol 3-O-methyltransferase: COQ3 (116488243).
Step 4: 3-Methoxy-4-hydroxy-5-polyprenylbenzoate => 2-Polyprenyl-6-methoxyphenol. 3-Methoxy-4-hydroxy-5-polyprenylbenzoate <=> 2-Polyprenyl-6-methoxyphenol + CO2 (R08772, EC 4.1.1.130). Catalysed by 4-hydroxy-3-methoxy-5-polyprenylbenzoate decarboxylase: COQ4 (116496987).
Step 5: 2-Polyprenyl-6-methoxyphenol => 2-Methoxy-6-all-trans-polyprenyl-1,4-benzoquinol. 2-Polyprenyl-6-methoxyphenol + 2 Reduced [2Fe-2S] ferredoxin + Oxygen + 2 H+ <=> 2-Methoxy-6-all-trans-polyprenyl-1,4-benzoquinol + 2 Oxidized [2Fe-2S] ferredoxin + H2O (R13426, EC 1.14.15.46). Catalysed by 4-hydroxy-3-polyprenylbenzoate 5-hydroxylase / 2-methoxy-6-polyprenylphenol 4-hydroxylase: COQ6.
Step 6: 2-Methoxy-6-all-trans-polyprenyl-1,4-benzoquinol => 5-Methoxy-2-methyl-3-(all-trans-polyprenyl)benzene-1,4-diol. S-Adenosyl-L-methionine + 2-Methoxy-6-all-trans-polyprenyl-1,4-benzoquinol <=> S-Adenosyl-L-homocysteine + 5-Methoxy-2-methyl-3-(all-trans-polyprenyl)benzene-1,4-diol (R09737, EC 2.1.1.201). Catalysed by 2-methoxy-6-polyprenyl-1,4-benzoquinol methylase: COQ5 (116496180).
Step 7: 5-Methoxy-2-methyl-3-(all-trans-polyprenyl)benzene-1,4-diol <=> 2-Polyprenyl-3-methyl-6-methoxy-1,4-benzoquinone. Reaction R13456. No gene is listed for this step.
Step 8: 2-Polyprenyl-3-methyl-6-methoxy-1,4-benzoquinone => 2-Polyprenyl-3-methyl-5-hydroxy-6-methoxy-1,4-benzoquinone. 2-Polyprenyl-3-methyl-6-methoxy-1,4-benzoquinone + NADH + Oxygen <=> 2-Polyprenyl-3-methyl-5-hydroxy-6-methoxy-1,4-benzoquinone + NAD+ + H2O (R13408, EC 1.14.13.253). Catalysed by 3-demethoxyubiquinone 3-hydroxylase (NADH): COQ7 (116495470).
Step 9: 2-Polyprenyl-3-methyl-5-hydroxy-6-methoxy-1,4-benzoquinone <=> Ubiquinone. 2-Polyprenyl-3-methyl-5-hydroxy-6-methoxy-1,4-benzoquinone + S-Adenosyl-L-methionine <=> Ubiquinone + S-Adenosyl-L-homocysteine (R08781, EC 2.1.1.64). Catalysed by polyprenyldihydroxybenzoate methyltransferase / 3-demethylubiquinol 3-O-methyltransferase: COQ3.

Further reactions
  5-Methoxy-2-methyl-3-(all-trans-polyprenyl)benzene-1,4-diol => 3-Demethylubiquinol. 5-Methoxy-2-methyl-3-(all-trans-polyprenyl)benzene-1,4-diol + Reduced acceptor + Oxygen <=> 3-Demethylubiquinol + Acceptor + H2O (R12067, EC 1.14.99.60). Catalysed by 3-demethoxyubiquinol 3-hydroxylase: COQ7.
  Phylloquinol => Vitamin K1 epoxide. Gla protein + Vitamin K1 epoxide + H2O <=> Gla protein precursor + Phylloquinol + CO2 + Oxygen (R05144, EC 4.1.1.90). Catalysed by vitamin K-dependent gamma-carboxylase: GGCX (116499300).
  Vitamin K1 epoxide => Phylloquinone. Phylloquinone + Oxidized dithiothreitol + H2O <=> Vitamin K1 epoxide + Dithiothreitol (R03511, EC 1.17.4.4). Catalysed by vitamin-K-epoxide reductase (warfarin-sensitive): VKORC1L1 (116497308).
  Phylloquinone => Phylloquinol. Phylloquinone + NADH + H+ <=> Phylloquinol + NAD+ (R03816, EC 1.6.5.2). Catalysed by NAD(P)H dehydrogenase (quinone): NQO1 (116494144).
  Links 2-Polyprenyl-3-methyl-6-methoxy-1,4-benzoquinone and 2-Polyprenyl-3-methyl-5-hydroxy-6-methoxy-1,4-benzoquinone. 2-Polyprenyl-3-methyl-6-methoxy-1,4-benzoquinone + Reduced acceptor + Oxygen <=> 2-Polyprenyl-3-methyl-5-hydroxy-6-methoxy-1,4-benzoquinone + Acceptor + H2O (R08775, EC 1.14.13.-). Catalysed by 3-demethoxyubiquinol 3-hydroxylase: COQ7.
  Menaquinol => 2,3-Epoxymenaquinone. 2,3-Epoxymenaquinone + Gla protein + H2O <=> Menaquinol + Gla protein precursor + CO2 + Oxygen (R09991, EC 4.1.1.90). Catalysed by vitamin K-dependent gamma-carboxylase: GGCX.
  2,3-Epoxymenaquinone => Menaquinone. 2,3-Epoxymenaquinone + Dithiothreitol <=> Menaquinone + Oxidized dithiothreitol + H2O (R09992, EC 1.17.4.4). Catalysed by vitamin-K-epoxide reductase (warfarin-sensitive): VKORC1L1.
  Menaquinone => Menaquinol. Menaquinone + H+ + NADH <=> Menaquinol + NAD+ (R02964, EC 1.6.5.2). Catalysed by NAD(P)H dehydrogenase (quinone): NQO1.
  L-Tyrosine => 3-(4-Hydroxyphenyl)pyruvate. L-Tyrosine + 2-Oxoglutarate <=> 3-(4-Hydroxyphenyl)pyruvate + L-Glutamate (R00734, EC 2.6.1.5). Catalysed by tyrosine aminotransferase: TAT (116493807).
  3-(4-Hydroxyphenyl)pyruvate => Homogentisate. 3-(4-Hydroxyphenyl)pyruvate + Oxygen <=> Homogentisate + CO2 (R02521, EC 1.13.11.27). Catalysed by 4-hydroxyphenylpyruvate dioxygenase: HPD (116496219).
  2-Hexaprenyl-3-methyl-5-hydroxy-6-methoxy-1,4-benzoquinone => Ubiquinone. 2-Hexaprenyl-3-methyl-5-hydroxy-6-methoxy-1,4-benzoquinone + S-Adenosyl-L-methionine <=> Ubiquinone-6 + S-Adenosyl-L-homocysteine (R02175, EC 2.1.1.64). Catalysed by polyprenyldihydroxybenzoate methyltransferase / 3-demethylubiquinol 3-O-methyltransferase: COQ3.
  S-Adenosyl-L-methionine + 3-Demethylubiquinone-9 <=> S-Adenosyl-L-homocysteine + Ubiquinone-9 (R07235, EC 2.1.1.64). Catalysed by polyprenyldihydroxybenzoate methyltransferase / 3-demethylubiquinol 3-O-methyltransferase: COQ3.
  2-Polyprenyl-6-methoxyphenol + Oxygen <=> 2-Polyprenyl-6-methoxy-1,4-benzoquinone + H2O (R08773, EC 1.14.13.-). Catalysed by 4-hydroxy-3-polyprenylbenzoate 5-hydroxylase / 2-methoxy-6-polyprenylphenol 4-hydroxylase: COQ6.
  2-Polyprenyl-6-methoxy-1,4-benzoquinone + S-Adenosyl-L-methionine <=> 2-Polyprenyl-3-methyl-6-methoxy-1,4-benzoquinone + S-Adenosyl-L-homocysteine (R08774). Catalysed by 2-methoxy-6-polyprenyl-1,4-benzoquinol methylase: COQ5.

Modules complete in this genome
  Ubiquinone biosynthesis, eukaryotes, 4-hydroxybenzoate + polyprenyl-PP => ubiquinone (M00128)
